Organism: Homo sapiens
Evidence: text mining, prediction, high-throughput screens or automatic expansion of pathway diagrams; not curated as such by hand

Text-mined or predicted regulation:
Transcription factors without a cited paper, each regulates transcription of [this gene product]: CEBPA, EGR1, ETS1, FOS, FOXA1, GATA2, GATA3, HNF4A, SOX2, TAL1, TFAP2C [PAZAR, DoRothEA confidence D]; NRF1 [ENCODE-proximal]

Target: OCIAD1
Identifier: Q9NX40
Protein name: OCIA domain-containing protein 1